A KEGG organism pathway
Organism: Dolichospermum compactum (Prokaryotes > Bacteria > Cyanobacteriota > Dolichospermum)
Derived from the reference map by orthology, which does not show that the pathway is active here.
Only part of this genome's gene assignments is listed here.

[Reactions]
  Hexadecanoic acid <=> Palmitoyl-CoA. ATP + Hexadecanoic acid + CoA <=> AMP + Palmitoyl-CoA + Diphosphate (R01280, EC 6.2.1.3). Catalysed by long-chain-fatty-acid---CoA ligase: NIES806_13930.
  Aldehyde <=> Fatty acid. Aldehyde + NAD+ + H2O <=> Fatty acid + NADH + H+ (R00631, EC 1.2.1.3). Catalysed by aldehyde dehydrogenase (NAD+): NIES806_13680.

The pathway described above: Fatty acid degradation - Dolichospermum compactum
KEGG pathway dcm00071
Class: Metabolism > Lipid metabolism

[Modules complete in this genome]
  beta-Oxidation, acyl-CoA synthesis (M00086)
